EMBL GEMs Lachnoclostridium phytofermentans ISDg: Nucleotide Salvage Pathway
Organism: Lachnoclostridium phytofermentans ISDg
96 reactions and 56 genes.
The model file names no subsystems; reactions are grouped by the subsystem or pathway that their identifiers have in BiGG, VMH, KEGG or MetaCyc, so a group may be only a fragment of its pathway.

reaction | equation | compartment | EC | gene rule | PMID
2',3'-cyclic-nucleotide phosphodiesterase (UMP) (periplasm) | 2',3'-Cyclic UMP + H2O -> 3'-UMP + H+ | periplasm | 3.1.4.16 | WP_012201435.1 | -
3'-nucleotidase (UMP) (periplasm) | 3'-UMP + H2O -> Phosphate + Uridine | periplasm | 3.1.3.6 | WP_012201435.1 | -
2',3'-cyclic-nucleotide phosphodiesterase (CMP) (periplasm) | 2',3'-Cyclic CMP + H2O -> 3'-cmp + H+ | periplasm | 3.1.4.16 | WP_012201435.1 | -
3'-nucleotidase (CMP) (periplasm) | 3'-cmp + H2O -> Cytidine + Phosphate | periplasm | 3.1.3.6 | WP_012201435.1 | -
2',3'-cyclic-nucleotide phosphodiesterase (AMP) (periplasm) | 2',3'-Cyclic AMP + H2O -> 3'-AMP + H+ | periplasm | 3.1.4.16 | WP_012201435.1 | -
3'-nucleotidase (AMP) (periplasm) | 3'-AMP + H2O -> Adenosine + Phosphate | periplasm | 3.1.3.6 | WP_012201435.1 | -
2',3'-cyclic-nucleotide phosphodiesterase (GMP) (periplasm) | 2',3'-Cyclic GMP + H2O -> 3'-GMP + H+ | periplasm | 3.1.4.16 | WP_012201435.1 | -
3'-nucleotidase (GMP) (periplasm) | 3'-GMP + H2O -> Guanosine + Phosphate | periplasm | 3.1.3.6 | WP_012201435.1 | -
Adenylate kinase | AMP + ATP <-> 2 ADP | cytosol | 2.7.4.3 | WP_012201641.1 | -
Adentylate kinase (GTP) | AMP + GTP <-> ADP + GDP | cytosol | 2.7.4.4 | WP_012201641.1 or WP_012201909.1 | -
ADPribose diphosphatase | ADPribose + H2O -> AMP + 2 H+ + Alpha-D-Ribose 5-phosphate | cytosol | 3.6.1.13 | WP_012199643.1 or WP_012200609.1 or WP_081428449.1 | -
Ap4A synthetase | 2 ATP + H+ -> P1,P4-Bis(5'-adenosyl) tetraphosphate + Diphosphate | cytosol | 2.7.7 | WP_012200588.1 | -
Ap4A hydrolase | P1,P4-Bis(5'-adenosyl) tetraphosphate + H2O -> 2 ADP + 2 H+ | cytosol | 3.6.1.41 | WP_012201721.1 | -
ATP amine hydrolysis (spontaneous) | ATP + H+ + H2O -> ITP + Ammonium | cytosol | 3.5.4.18 | none (spontaneous) | -
Adentylate kinase (ITP) | AMP + ITP <-> ADP + IDP | cytosol | - | WP_012201641.1 | -
Nucleoside-triphosphatase (ITP) | H2O + ITP -> H+ + IDP + Phosphate | cytosol | 3.6.1.5 | WP_012199164.1 or WP_012200499.1 | -
Nucleoside triphosphate pyrophosphorylase (itp) | H2O + ITP -> H+ + IMP + Diphosphate | cytosol | 3.6.1.8 | WP_012198164.1 or WP_012198399.1 | -
Cytosine deaminase | Cytosine + H+ + H2O -> Ammonium + Uracil | cytosol | 3.5.4.1 | WP_012201617.1 | -
Deoxyuridine phosphorylase | Deoxyuridine + Phosphate <-> 2-Deoxy-D-ribose 1-phosphate + Uracil | cytosol | 2.4.2.4 | WP_012198782.1 or WP_012200605.1 or WP_041703891.1 | -
Purine-nucleoside phosphorylase (Deoxyadenosine) | Deoxyadenosine + Phosphate <-> 2-Deoxy-D-ribose 1-phosphate + Adenine | cytosol | 2.4.2.1 | WP_012198782.1 or WP_041703891.1 | -
Purine-nucleoside phosphorylase (Deoxyguanosine) | Deoxyguanosine + Phosphate <-> 2-Deoxy-D-ribose 1-phosphate + Guanine | cytosol | 2.4.2.4 | WP_041703891.1 | -
Purine-nucleoside phosphorylase (Deoxyinosine) | Deoxyinosine + Phosphate <-> 2-Deoxy-D-ribose 1-phosphate + Hypoxanthine | cytosol | 2.4.2.4 | WP_041703891.1 | -
Thymidine phosphorylase | Phosphate + Thymidine <-> 2-Deoxy-D-ribose 1-phosphate + Thymine | cytosol | 2.4.2.4 | WP_012200605.1 | -
Hypoxanthine dehydrogenase | H2O + Hypoxanthine + NAD+ -> H+ + NADH + Xanthine | cytosol | 1.17.1.4 | WP_012199545.1 or WP_041704157.1 | -
Purine-nucleoside phosphorylase (Xanthosine) | Phosphate + Xanthosine <-> Alpha-D-Ribose 1-phosphate + Xanthine | cytosol | 2.4.2.1 | WP_041703891.1 | -
Purine-nucleoside phosphorylase (Adenosine) | Adenosine + Phosphate <-> Adenine + Alpha-D-Ribose 1-phosphate | cytosol | 2.4.2.1 | WP_012198782.1 or WP_041703891.1 | -
Adenine phosphoribosyltransferase | Adenine + 5-Phospho-alpha-D-ribose 1-diphosphate -> AMP + Diphosphate | cytosol | 2.4.2.8 | WP_012198578.1 | -
Purine-nucleoside phosphorylase (Guanosine) | Guanosine + Phosphate <-> Guanine + Alpha-D-Ribose 1-phosphate | cytosol | 2.4.2.15 | WP_041703891.1 | -
Guanine phosphoribosyltransferase | Guanine + 5-Phospho-alpha-D-ribose 1-diphosphate -> GMP + Diphosphate | cytosol | 2.4.2.8 | WP_012198172.1 or WP_012198578.1 | -
Guanylate kinase (GMP:ATP) | ATP + GMP <-> ADP + GDP | cytosol | 2.7.4.8 | WP_012201909.1 | -
5'-nucleotidase (GMP) | GMP + H2O -> Guanosine + Phosphate | cytosol | 3.1.3.5 | WP_012201435.1 | -
Purine-nucleoside phosphorylase (Inosine) | Inosine + Phosphate <-> Hypoxanthine + Alpha-D-Ribose 1-phosphate | cytosol | 2.4.2.15 | WP_041703891.1 | -
Hypoxanthine phosphoribosyltransferase (Hypoxanthine) | Hypoxanthine + 5-Phospho-alpha-D-ribose 1-diphosphate -> IMP + Diphosphate | cytosol | 2.4.2.8 | WP_012198172.1 | -
Pyrimidine-nucleoside phosphorylase (uracil) | Phosphate + Uridine <-> Alpha-D-Ribose 1-phosphate + Uracil | cytosol | 2.4.2.3 | WP_012200605.1 | -
Uracil phosphoribosyltransferase | 5-Phospho-alpha-D-ribose 1-diphosphate + Uracil -> Diphosphate + UMP | cytosol | 2.4.2.9 | WP_012198588.1 | -
5'-nucleotidase (UMP) | H2O + UMP -> Phosphate + Uridine | cytosol | 3.1.3.5 | WP_012201362.1 or WP_012201435.1 or WP_012201812.1 | -
Uridine kinase  ATPUridine | ATP + Uridine -> ADP + H+ + UMP | cytosol | 2.7.1.48 | WP_012198992.1 or WP_012200401.1 or WP_041704745.1 | -
UMP kinase | ATP + UMP <-> ADP + UDP | cytosol | 2.7.4.4 | WP_012200464.1 or WP_012200639.1 or WP_012201834.1 | -
Uridine kinase (GTP:Uridine) | GTP + Uridine -> GDP + H+ + UMP | cytosol | 2.7.1.48 | WP_012198992.1 or WP_012200401.1 or WP_041704745.1 | -
Xanthine dehydrogenase | H2O + NAD+ + Xanthine -> H+ + NADH + Urate | cytosol | 1.17.1.4 | WP_012199545.1 or WP_041704157.1 | -
Xanthine phosphoribosyltransferase | 5-Phospho-alpha-D-ribose 1-diphosphate + Xanthine -> Diphosphate + Xanthosine 5'-phosphate | cytosol | 2.4.2.8 | WP_012201383.1 | -
5'-nucleotidase (XMP) | H2O + Xanthosine 5'-phosphate -> Phosphate + Xanthosine | cytosol | 3.1.3.5 | WP_012201435.1 | -
Xanthosine hydrolase | H2O + Xanthosine -> D-Ribose + Xanthine | cytosol | 3.2.2.1 | WP_012199842.1 | -
Cytidylate kinase (CMP) | ATP + CMP <-> ADP + CDP | cytosol | 2.7.4.25 | WP_012200464.1 or WP_012201834.1 | -
Ribonucleoside-diphosphate reductase (CDP) | CDP + Reduced thioredoxin -> DCDP + H2O + Oxidized thioredoxin | cytosol | 1.17.4.1 | WP_012201913.1 or (WP_012201226.1 and WP_012201227.1) | -
Cytidylate kinase (dCMP) | ATP + DCMP <-> ADP + DCDP | cytosol | 2.7.4.25 | WP_012200464.1 or WP_012201834.1 | -
Diguanylate cyclase | 2 GTP -> 2 Diphosphate + Cyclic diguanosine monophosphate | cytosol | - | WP_012198117.1 or WP_012198226.1 or WP_012198613.1 or WP_012199273.1 or WP_012199630.1 or WP_012200811.1 or WP_049762398.1 or WP_081428593.1 or WP_081428617.1 | -
GTP amine hydrolysis (spontaneous) | GTP + H+ + H2O -> Ammonium + XTP | cytosol | - | none (spontaneous) | -
Nucleoside triphosphate pyrophosphorylase (xtp) | H2O + XTP -> H+ + Diphosphate + Xanthosine 5'-phosphate | cytosol | 3.6.1.66 | WP_012198399.1 | -
Linear diguanylate phosphodiesterase | H2O + 5-Phosphoguanylyl(3->5)guanosine -> 2 GMP + H+ | cytosol | - | - | -
Nicotinate-nucleotide adenylyltransferase | ATP + H+ + Nicotinate D-ribonucleotide <-> Deamino-NAD+ + Diphosphate | cytosol | 2.7.7.18 | WP_012200560.1 | -
5'-nucleotidase (CMP) | CMP + H2O -> Cytidine + Phosphate | cytosol | 3.1.3.91 | WP_012201435.1 | -
Cytidine deaminase | Cytidine + H+ + H2O -> Ammonium + Uridine | cytosol | 3.5.4.5 | WP_012198784.1 | -
ATP:cytidine 5'-phosphotransferase | ATP + Cytidine -> ADP + CMP + H+ | cytosol | 2.7.1.48 | WP_012198992.1 or WP_012200401.1 | -
Cytidine kinase (GTP) | Cytidine + GTP -> CMP + GDP + H+ | cytosol | 2.7.1.48 | WP_012198992.1 or WP_012200401.1 or WP_041704745.1 | -
5'-nucleotidase (AMP) | AMP + H2O -> Adenosine + Phosphate | cytosol | 3.1.3.5 | WP_012201435.1 | -
Adenosine deaminase | Adenosine + H+ + H2O -> Inosine + Ammonium | cytosol | 3.5.4.4 | WP_012201149.1 | -
Inosine hydrolase | H2O + Inosine -> Hypoxanthine + D-Ribose | cytosol | 3.2.2.8 | WP_012199842.1 | -
Adenosine kinase | Adenosine + ATP -> ADP + AMP + H+ | cytosol | 2.7.1.74 | WP_012200344.1 or WP_012201641.1 | -
Nucleoside-triphosphatase (GTP) | GTP + H2O -> GDP + H+ + Phosphate | cytosol | 3.6.5.6 | WP_012199164.1 or WP_012200499.1 | -
Nucleoside-triphosphatase (CTP) | CTP + H2O -> CDP + H+ + Phosphate | cytosol | 3.6.1.5 | WP_012199164.1 or WP_012200499.1 | -
Nucleoside triphosphate pyrophosphorylase (gtp) | GTP + H2O -> GMP + H+ + Diphosphate | cytosol | 3.6.1.8 | WP_012198164.1 or WP_012198911.1 | -
Nucleoside triphosphate pyrophosphorylase (ctp) | CTP + H2O -> CMP + H+ + Diphosphate | cytosol | 3.6.1.8 | WP_012198164.1 or WP_012198911.1 | -
Nucleoside triphosphate pyrophosphorylase (atp) | ATP + H2O -> AMP + H+ + Diphosphate | cytosol | 3.6.1.8 | WP_012198164.1 | -
Pyruvate kinase(2) | H+ + Phosphoenolpyruvate + UDP -> Pyruvate + UTP | cytosol | 2.7.1.40 | - | -
Nucleoside triphosphate pyrophosphorylase (utp) | H2O + UTP -> H+ + Diphosphate + UMP | cytosol | 3.6.1.8 | WP_012198164.1 | -
Ribonucleoside triphosphate reductase  UTP | Reduced thioredoxin + UTP -> DUTP + H2O + Oxidized thioredoxin | cytosol | 1.17.4.2 | WP_012198566.1 or WP_012201058.1 | -
DUTP diphosphatase | DUTP + H2O -> DUMP + H+ + Diphosphate | cytosol | 3.6.1.23 | WP_012198164.1 or WP_012201046.1 | -
5'-nucleotidase (dUMP) | DUMP + H2O -> Deoxyuridine + Phosphate | cytosol | 3.1.3.89 | WP_012198291.1 or WP_012201362.1 or WP_012201435.1 or WP_012201812.1 | -
Deoxyuridine kinase (ATP:Deoxyuridine) | ATP + Deoxyuridine -> ADP + DUMP + H+ | cytosol | 2.7.1.21 | WP_012199214.1 or WP_012200869.1 | -
Uridylate kinase (dUMP) | ATP + DUMP <-> ADP + DUDP | cytosol | 2.7.4.9 | WP_012200464.1 or WP_012200639.1 | -
Ribonucleoside-diphosphate reductase (ADP) | ADP + Reduced thioredoxin -> DADP + H2O + Oxidized thioredoxin | cytosol | 1.17.4.1 | WP_012201913.1 or (WP_012201226.1 and WP_012201227.1) | -
Deoxyadenylate kinase | ATP + DAMP <-> ADP + DADP | cytosol | 2.7.4.3 | WP_012201641.1 or WP_012201822.1 | -
Ribonucleoside-diphosphate reductase (GDP) | GDP + Reduced thioredoxin -> DGDP + H2O + Oxidized thioredoxin | cytosol | 1.17.4.1 | WP_012201913.1 or (WP_012201226.1 and WP_012201227.1) | -
Deoxyguanylate kinase (dGMP:ATP) | ATP + DGMP <-> ADP + DGDP | cytosol | 2.7.4.8 | WP_012201909.1 | -
Ribonucleoside-diphosphate reductase (UDP) | Reduced thioredoxin + UDP -> DUDP + H2O + Oxidized thioredoxin | cytosol | 1.17.4.1 | WP_012201913.1 or (WP_012201226.1 and WP_012201227.1) | -
Ribonucleoside triphosphate reductase  ATP | ATP + Reduced thioredoxin -> DATP + H2O + Oxidized thioredoxin | cytosol | 1.17.4.2 | WP_012198566.1 or WP_012201058.1 | -
DATP amine hydrolysis (spontaneous) | DATP + H+ + H2O -> DITP + Ammonium | cytosol | - | none (spontaneous) | -
Nucleoside triphosphate pyrophosphorylase (ditp) | DITP + H2O -> DIMP + H+ + Diphosphate | cytosol | 3.6.1.66 | WP_012198164.1 or WP_012198399.1 | -
5'-nucleotidase (dIMP) | DIMP + H2O -> Deoxyinosine + Phosphate | cytosol | - | WP_012198291.1 | -
Nucleoside triphosphate pyrophosphorylase (datp) | DATP + H2O -> DAMP + H+ + Diphosphate | cytosol | 3.6.1.19 | WP_012198164.1 | -
5'-nucleotidase (dAMP) | DAMP + H2O -> Deoxyadenosine + Phosphate | cytosol | 3.1.3.89 | WP_012198291.1 or WP_012201435.1 | -
Deoxyadenosine deaminase | Deoxyadenosine + H+ + H2O -> Deoxyinosine + Ammonium | cytosol | 3.5.4.4 | WP_012201149.1 | -
Ribonucleoside triphosphate reductase  GTP | GTP + Reduced thioredoxin -> DGTP + H2O + Oxidized thioredoxin | cytosol | 1.17.4.2 | WP_012198566.1 or WP_012201058.1 | -
Nucleoside triphosphate pyrophosphorylase (dgtp) | DGTP + H2O -> DGMP + H+ + Diphosphate | cytosol | 3.6.1.19 | WP_012198164.1 or WP_012198911.1 | -
5'-nucleotidase (dGMP) | DGMP + H2O -> Deoxyguanosine + Phosphate | cytosol | 3.1.3.89 | WP_012198291.1 or WP_012201435.1 | -
Nucleoside triphosphate tripolyhydrolase | DGTP + H2O -> Deoxyguanosine + Inorganic triphosphate | cytosol | 3.1.5.1 | WP_041704748.1 | -
Ribonucleoside triphosphate reductase  CTP | CTP + Reduced thioredoxin -> DCTP + H2O + Oxidized thioredoxin | cytosol | 1.17.4.2 | WP_012198566.1 or WP_012201058.1 | -
Nucleoside triphosphate pyrophosphorylase (dctp) | DCTP + H2O -> DCMP + H+ + Diphosphate | cytosol | 3.6.1.65 | WP_012198164.1 or WP_012198911.1 | -
5'-nucleotidase (dCMP) | DCMP + H2O -> Deoxycytidine + Phosphate | cytosol | 3.1.3.89 | WP_012198291.1 or WP_012201435.1 | -
Deoxycytidine deaminase | Deoxycytidine + H+ + H2O -> Deoxyuridine + Ammonium | cytosol | 3.5.4.5 | WP_012198784.1 | -
DTMP kinase | ATP + DTMP <-> ADP + DTDP | cytosol | 2.7.4.9 | - | -
Nucleoside-diphosphate kinase (ATP:dTDP) | ATP + DTDP <-> ADP + DTTP | cytosol | 2.7.4.6 | - | -
Nucleoside triphosphate pyrophosphorylase (dttp) | DTTP + H2O -> DTMP + H+ + Diphosphate | cytosol | 3.6.1.19 | WP_012198164.1 | -
5'-nucleotidase (dTMP) | DTMP + H2O -> Phosphate + Thymidine | cytosol | 3.1.3.89 | WP_012198291.1 or WP_012201362.1 or WP_012201435.1 or WP_012201812.1 | -
Thymidine kinase (ATP:thymidine) | ATP + Thymidine -> ADP + DTMP + H+ | cytosol | 2.7.1.21 | WP_012199214.1 or WP_012200869.1 | -

Genes: WP_012201435.1, WP_012201149.1, WP_012201641.1, WP_012201909.1, WP_012200344.1, WP_012199643.1, WP_012200609.1, WP_081428449.1, WP_012198578.1, WP_012201721.1, WP_012200588.1, WP_012201617.1, WP_012198784.1, WP_012198992.1, WP_012200401.1, WP_041704745.1, WP_012200464.1, WP_012201834.1, WP_012201822.1, WP_012198117.1, WP_012198226.1, WP_012198613.1, WP_012199273.1, WP_012199630.1, WP_012200811.1, WP_049762398.1, WP_081428593.1, WP_081428617.1, WP_012199214.1, WP_012200869.1, WP_012198782.1, WP_012200605.1, WP_041703891.1, WP_012198164.1, WP_012201046.1, WP_012198172.1, WP_012199545.1, WP_041704157.1, WP_012199842.1, WP_012200560.1, WP_012198291.1, WP_012201362.1, WP_012201812.1, WP_012199164.1, WP_012200499.1, WP_012198911.1, WP_012198399.1, WP_041704748.1, WP_012201913.1, WP_012201226.1, WP_012201227.1, WP_012198566.1, WP_012201058.1, WP_012200639.1, WP_012198588.1, WP_012201383.1